One subsystem of EMBL GEMs Brevibacillus choshinensis DSM 8552, a genome-scale metabolic model of Brevibacillus choshinensis DSM 8552: 106 reactions and 143 genes.
The model file names no subsystems; reactions are grouped by the subsystem or pathway that their identifiers have in BiGG, VMH, KEGG or MetaCyc, so a group may be only a fragment of its pathway.

reaction | equation | compartment | EC | gene rule | PMID
2  hydroxymethyl phenol transport inout via proton symport | H+ [extracellular space] + 2 Hydroxymethyl phenol [extracellular space] <=> H+ [cytosol] + 2 Hydroxymethyl phenol [cytosol] | several | - | - | -
2 Phosphoglycolate transport inout via proton symport | H+ [extracellular space] + 2-Phosphoglycolate [extracellular space] <=> 2-Phosphoglycolate [cytosol] + H+ [cytosol] | several | - | - | -
3  AMP transport inout via proton symport | 3'-AMP [extracellular space] + H+ [extracellular space] <=> H+ [cytosol] + 3'-AMP [cytosol] | several | - | - | -
3  CMP transport in via proton symport | 3'-cmp [extracellular space] + H+ [extracellular space] <=> H+ [cytosol] + 3'-cmp [cytosol] | several | - | - | -
Guanosine 3  phsophate transport inout via proton symport | 3'-GMP [extracellular space] + H+ [extracellular space] <=> H+ [cytosol] + 3'-GMP [cytosol] | several | - | - | -
3  UMP transport in via proton symport | 3'-UMP [extracellular space] + H+ [extracellular space] <=> H+ [cytosol] + 3'-UMP [cytosol] | several | - | - | -
L arabinitol transport via passive diffusion | L Arabinitol [extracellular space] <=> L Arabinitol [cytosol] | several | - | - | -
N-Acetyl-D-glucosamine transport via PEP:Pyr PTS | Phosphoenolpyruvate [cytosol] + N-Acetyl-D-glucosamine [extracellular space] => N-Acetyl-D-glucosamine 6-phosphate [cytosol] + Pyruvate [cytosol] | several | - | (WP_055743912.1 and WP_055746037.1 and WP_055746039.1) or (WP_055745851.1 and WP_055746037.1 and WP_083496966.1) | -
Adenosine transport in via proton symport | Adenosine [extracellular space] + H+ [extracellular space] => Adenosine [cytosol] + H+ [cytosol] | several | - | WP_055743938.1 | -
L-arabinose transport via ABC system | ATP [cytosol] + H2O [cytosol] + L-Arabinose [extracellular space] => ADP [cytosol] + L-Arabinose [cytosol] + H+ [cytosol] + Phosphate [cytosol] | several | 3.6.3.17 | WP_055742768.1 and WP_055744953.1 and WP_055748184.1 | -
L-arabinose transport via proton symport | L-Arabinose [extracellular space] + H+ [extracellular space] <=> L-Arabinose [cytosol] + H+ [cytosol] | several | - | WP_055748198.1 | -
Arbutin transport via PEPPyr PTS | Phosphoenolpyruvate [cytosol] + Arbutin [extracellular space] => Arbutin 6-phosphate [cytosol] + Pyruvate [cytosol] | several | - | - | -
Beta Alanine transport in via proton symport | Beta-Alanine [extracellular space] + H+ [extracellular space] => Beta-Alanine [cytosol] + H+ [cytosol] | several | - | WP_055744833.1 | -
Butanediol transport inout via proton symport | H+ [extracellular space] + R R 2 3 Butanediol [extracellular space] => H+ [cytosol] + R R 2 3 Butanediol [cytosol] | several | - | - | -
Cadmium transport out via ABC system | ATP [cytosol] + Cadmium [cytosol] + H2O [cytosol] => ADP [cytosol] + H+ [cytosol] + Phosphate [cytosol] + Cadmium [extracellular space] | several | 3.6.3.46 | WP_055745262.1 | -
Cadminum transport out via antiport | Cadmium [cytosol] + H+ [extracellular space] + Potassium [extracellular space] => H+ [cytosol] + Potassium [cytosol] + Cadmium [extracellular space] | several | - | WP_055743314.1 | -
Choline sulfate transport in via ABC system | ATP [cytosol] + H2O [cytosol] + Choline sulfate [extracellular space] => ADP [cytosol] + H+ [cytosol] + Phosphate [cytosol] + Choline sulfate [cytosol] | several | - | - | -
Citrate transport in via Ni complex | Citrate [extracellular space] + H+ [extracellular space] + Nickel [extracellular space] => Citrate [cytosol] + H+ [cytosol] + Nickel [cytosol] | several | - | - | -
Chromate transport out via proton antiport | H+ [extracellular space] + Chromate [cytosol] => H+ [cytosol] + Chromate [extracellular space] | several | - | WP_055747778.1 or WP_055747779.1 | -
Cytosine transport in via proton symport | Cytosine [extracellular space] + H+ [extracellular space] => Cytosine [cytosol] + H+ [cytosol] | several | - | WP_055743898.1 | -
Copper export via ATPase | ATP [cytosol] + Cu2+ [cytosol] + H2O [cytosol] => ADP [cytosol] + H+ [cytosol] + Phosphate [cytosol] + Cu2+ [extracellular space] | several | 3.6.3.4 | WP_055744154.1 or WP_055744798.1 | -
Cytidine transport in via proton symport | Cytidine [extracellular space] + H+ [extracellular space] => Cytidine [cytosol] + H+ [cytosol] | several | - | WP_055743938.1 or WP_055747338.1 | -
D-alanine transport via proton symport | D-Alanine [extracellular space] + H+ [extracellular space] <=> D-Alanine [cytosol] + H+ [cytosol] | several | - | WP_055744241.1 or WP_055744977.1 or WP_055744983.1 or WP_083497138.1 | -
Dodecanoate transport via proton symport | Dodecanoate (n-C12:0) [periplasm] + H+ [periplasm] => Dodecanoate (n-C12:0) [cytosol] + H+ [cytosol] | several | - | - | -
Dipeptide transport via ABC system  cgly | ATP [cytosol] + H2O [cytosol] + Cys-Gly [extracellular space] => ADP [cytosol] + Cys-Gly [cytosol] + H+ [cytosol] + Phosphate [cytosol] | several | - | WP_055746155.1 and WP_055746156.1 and WP_055746157.1 and WP_055746158.1 | -
D-serine transport via proton symport | H+ [extracellular space] + D-Serine [extracellular space] <=> H+ [cytosol] + D-Serine [cytosol] | several | - | WP_055744241.1 or WP_055744983.1 | -
Ethanolamine transport inout via proton symport | Ethanolamine [extracellular space] + H+ [extracellular space] => Ethanolamine [cytosol] + H+ [cytosol] | several | - | WP_055747494.1 | -
Iron (II) transport via ABC system | ATP [cytosol] + H2O [cytosol] + Fe2+ [extracellular space] => ADP [cytosol] + Fe2+ [cytosol] + H+ [cytosol] + Phosphate [cytosol] | several | - | WP_055743114.1 | -
Ferric iron uptake, plasma membrane | Fe3+ [extracellular space] => Fe3+ [cytosol] | several | - | WP_055745931.1 and WP_055745932.1 and WP_083496993.1 | -
Iron  III  dicitrate transport via ABC system | ATP [cytosol] + H2O [cytosol] + 2 Citrate [extracellular space] + Fe3+ [extracellular space] => ADP [cytosol] + 2 Citrate [cytosol] + Fe3+ [cytosol] + H+ [cytosol] + Phosphate [cytosol] | several | - | WP_055745520.1 and WP_055745521.1 and WP_055745534.1 | -
Fumarate reversible transport via symport | Fumarate [extracellular space] + H+ [extracellular space] <=> Fumarate [cytosol] + H+ [cytosol] | several | - | WP_055742543.1 | -
D-galactose transport via ABC system | ATP [cytosol] + H2O [cytosol] + D-Galactose [extracellular space] => ADP [cytosol] + D-Galactose [cytosol] + H+ [cytosol] + Phosphate [cytosol] | several | 3.6.3.17 | WP_055747717.1 or (WP_055742828.1 and WP_055742829.1 and WP_055744912.1) | -
D galactose transport in via proton symport | D-Galactose [extracellular space] + H+ [extracellular space] => D-Galactose [cytosol] + H+ [cytosol] | several | - | WP_055748154.1 or WP_055748198.1 | -
Galactitol transport via PEP:Pyr PTS | Phosphoenolpyruvate [cytosol] + Galactitol [extracellular space] => Galactitol 1-phosphate [cytosol] + Pyruvate [cytosol] | several | - | WP_055743906.1 and WP_055745454.1 and WP_083496812.1 | -
D-galacturonate transport via proton symport, reversible | D-Galacturonate [extracellular space] + H+ [extracellular space] <=> D-Galacturonate [cytosol] + H+ [cytosol] | several | - | WP_055744120.1 | -
D-glucosamine transport via PEP:Pyr PTS | Phosphoenolpyruvate [cytosol] + D-Glucosamine [extracellular space] => D-Glucosamine 6-phosphate [cytosol] + Pyruvate [cytosol] | several | - | WP_055745851.1 and WP_055746037.1 and WP_083496966.1 | -
D-glucose transport via ABC system | ATP [cytosol] + H2O [cytosol] + D-Glucose [extracellular space] => ADP [cytosol] + D-Glucose [cytosol] + H+ [cytosol] + Phosphate [cytosol] | several | 3.6.3.17 | (WP_055742828.1 and WP_055742829.1 and WP_055744912.1) or (WP_055744910.1 and WP_055744911.1 and WP_055745140.1) | -
D gluconate transport via proton symport | H+ [extracellular space] + D Gluconate [extracellular space] => H+ [cytosol] + D Gluconate [cytosol] | several | - | - | -
D-glucose transport via PEP:Pyr PTS | Phosphoenolpyruvate [cytosol] + D-Glucose [extracellular space] => D-Glucose 6-phosphate [cytosol] + Pyruvate [cytosol] | several | - | WP_055745851.1 and WP_055746040.1 and WP_083496966.1 | -
D-glucuronate transport via proton symport, reversible | D-Glucuronate [extracellular space] + H+ [extracellular space] <=> D-Glucuronate [cytosol] + H+ [cytosol] | several | - | WP_055744120.1 | -
L-glutamine transport via ABC system | ATP [cytosol] + H2O [cytosol] + L-Glutamine [extracellular space] => ADP [cytosol] + L-Glutamine [cytosol] + H+ [cytosol] + Phosphate [cytosol] | several | 3.6.3.21 | (WP_055744704.1 and WP_055744705.1 and WP_055744706.1) or (WP_055745261.1 and WP_055745927.1 and WP_055748096.1) | -
L-glutamate transport via ABC system | ATP [cytosol] + H2O [cytosol] + L-Glutamate [extracellular space] => ADP [cytosol] + L-Glutamate [cytosol] + H+ [cytosol] + Phosphate [cytosol] | several | 3.6.3.21 | WP_055744737.1 and WP_055748096.1 | -
L glutamate transport via proton symport  reversible | L-Glutamate [extracellular space] + H+ [extracellular space] <=> L-Glutamate [cytosol] + H+ [cytosol] | several | - | WP_055742794.1 or WP_055742817.1 | -
Na+/glutamate symport | L-Glutamate [extracellular space] + Sodium [extracellular space] => L-Glutamate [cytosol] + Sodium [cytosol] | several | - | WP_055742794.1 or WP_055747599.1 | -
Glycine betaine transport via ABC system | ATP [cytosol] + H2O [cytosol] + Glycine betaine [extracellular space] => ADP [cytosol] + Glycine betaine [cytosol] + H+ [cytosol] + Phosphate [cytosol] | several | - | WP_055745431.1 and WP_055745432.1 and WP_055745433.1 | -
Sn-Glycerol 3-phosphate transport via ABC system | ATP [cytosol] + H2O [cytosol] + Glycerol 3-phosphate [extracellular space] => ADP [cytosol] + Glycerol 3-phosphate [cytosol] + H+ [cytosol] + Phosphate [cytosol] | several | 3.6.3.20 | (WP_055745139.1 and WP_055745781.1 and WP_055746295.1) or (WP_055742766.1 and WP_055742769.1 and WP_055742770.1 and WP_055743865.1) or (WP_055742827.1 and WP_055745139.1 and WP_055745782.1 and WP_055745784.1) | -
Hexadecanoate transport via proton symport | H+ [periplasm] + Hexadecanoate (n-C16:0) [periplasm] => H+ [cytosol] + Hexadecanoate (n-C16:0) [cytosol] | several | - | WP_055747556.1 | -
Hexanesulfonate transport via ABC system | ATP [cytosol] + H2O [cytosol] + Hexanesulfonate [extracellular space] => ADP [cytosol] + H+ [cytosol] + Phosphate [cytosol] + Hexanesulfonate [cytosol] | several | - | - | -
L histidine reversible transport via proton symport | H+ [extracellular space] + L-Histidine [extracellular space] <=> H+ [cytosol] + L-Histidine [cytosol] | several | - | WP_055744833.1 or WP_055745801.1 | -
Hydroquinone transport inout via proton symport | H+ [extracellular space] + Hydroquinone [extracellular space] <=> H+ [cytosol] + Hydroquinone [cytosol] | several | - | - | -
Indoleacetaldehyde transport  extracellular | Indole 3 acetaldehyde [cytosol] <=> Indole 3 acetaldehyde [extracellular space] | several | - | - | -
L isoleucine reversible transport via proton symport | H+ [extracellular space] + L-Isoleucine [extracellular space] <=> H+ [cytosol] + L-Isoleucine [cytosol] | several | - | WP_055747513.1 | -
Inosine transport in via proton symport | H+ [extracellular space] + Inosine [extracellular space] => H+ [cytosol] + Inosine [cytosol] | several | - | WP_055743938.1 | -
Inositol transport in via proton symport | H+ [extracellular space] + Myo-Inositol [extracellular space] <=> H+ [cytosol] + Myo-Inositol [cytosol] | several | - | - | -
Potassium ABC transporter | ATP [cytosol] + H2O [cytosol] + Potassium [extracellular space] => ADP [cytosol] + H+ [cytosol] + Potassium [cytosol] + Phosphate [cytosol] | several | 3.6.3.12 | WP_055748073.1 and WP_055748074.1 and WP_055748075.1 | -
Potassium transport via uniport (facilitated diffusion) | Potassium [extracellular space] => Potassium [cytosol] | several | - | WP_055744665.1 | -
Lactose transport via ABC system (import) | ATP [cytosol] + H2O [cytosol] + Lactose [extracellular space] => ADP [cytosol] + H+ [cytosol] + Lactose [cytosol] + Phosphate [cytosol] | several | - | WP_055744950.1 and WP_055744951.1 and WP_055744953.1 | -
L leucine reversible transport via proton symport | H+ [extracellular space] + L-Leucine [extracellular space] <=> H+ [cytosol] + L-Leucine [cytosol] | several | - | WP_055747513.1 | -
L LACt3 | L-Lactate [cytosol] + H+ [extracellular space] => H+ [cytosol] + L-Lactate [extracellular space] | several | - | WP_055745038.1 | -
L lysine transport out via proton antiport reversible | L-Lysine [cytosol] + H+ [extracellular space] => H+ [cytosol] + L-Lysine [extracellular space] | several | - | WP_055745298.1 or WP_055746881.1 | -
L malate reversible transport via proton symport | H+ [extracellular space] + L-Malate [extracellular space] <=> H+ [cytosol] + L-Malate [cytosol] | several | - | WP_055742543.1 | -
Malate transport via diffusion (periplasm to cytosol) | H+ [periplasm] + L-Malate [periplasm] <=> H+ [cytosol] + L-Malate [cytosol] | several | - | - | -
Maltose transport via ABC system | ATP [cytosol] + H2O [cytosol] + Maltose [extracellular space] => ADP [cytosol] + H+ [cytosol] + Maltose [cytosol] + Phosphate [cytosol] | several | 3.6.3.19 | (WP_055742595.1 and WP_055742828.1 and WP_055747921.1) or (WP_055742828.1 and WP_055742829.1 and WP_055744912.1) or (WP_055744910.1 and WP_055744911.1 and WP_055745140.1) | -
MALTHPabc | ATP [cytosol] + H2O [cytosol] + Maltoheptaose [extracellular space] => ADP [cytosol] + H+ [cytosol] + Maltoheptaose [cytosol] + Phosphate [cytosol] | several | - | WP_055744910.1 and WP_055744911.1 and WP_055745140.1 | -
Maltotriose transport via ABC system | ATP [cytosol] + H2O [cytosol] + Maltotriose [extracellular space] => ADP [cytosol] + H+ [cytosol] + Maltotriose [cytosol] + Phosphate [cytosol] | several | 3.6.3 | WP_055742828.1 and WP_055742829.1 and WP_055744912.1 | -
Melibiose transport via ABC system (import) | ATP [cytosol] + H2O [cytosol] + Melibiose [extracellular space] => ADP [cytosol] + H+ [cytosol] + Melibiose [cytosol] + Phosphate [cytosol] | several | - | WP_055742828.1 and WP_055742829.1 and WP_055744912.1 | -
L-methionine transport via ABC system | ATP [cytosol] + H2O [cytosol] + L-Methionine [extracellular space] => ADP [cytosol] + H+ [cytosol] + L-Methionine [cytosol] + Phosphate [cytosol] | several | - | (WP_055745878.1 and WP_055745879.1 and WP_055747988.1) or (WP_055747987.1 and WP_055747988.1 and WP_055747989.1) | -
L methionine S oxide transport via ABC system | ATP [cytosol] + H2O [cytosol] + L Methionine S oxide [extracellular space] => ADP [cytosol] + H+ [cytosol] + Phosphate [cytosol] + L Methionine S oxide [cytosol] | several | - | WP_055747987.1 and WP_055747988.1 and WP_055747989.1 | -
Magnesium transport in/out via permease (no H+) | Magnesium [extracellular space] => Magnesium [cytosol] | several | - | WP_055746308.1 | -
Manganese transport via ABC system | ATP [cytosol] + H2O [cytosol] + Mn2+ [extracellular space] => ADP [cytosol] + H+ [cytosol] + Mn2+ [cytosol] + Phosphate [cytosol] | several | 3.6.3.35 | (WP_055746127.1 and WP_055746128.1) or (WP_055743319.1 and WP_055743320.1 and WP_055743321.1 and WP_055744442.1) | -
Manganese transport in via proton symport | H+ [extracellular space] + Mn2+ [extracellular space] => H+ [cytosol] + Mn2+ [cytosol] | several | - | WP_083496942.1 | -
Molybdate transport via ABC system | ATP [cytosol] + H2O [cytosol] + Molybdate [extracellular space] => ADP [cytosol] + H+ [cytosol] + Molybdate [cytosol] + Phosphate [cytosol] | several | 3.6.3.29 | (WP_055743431.1 and WP_055743432.1 and WP_055743433.1) or (WP_055743431.1 and WP_055743432.1 and WP_055743433.1 and WP_055743434.1) | -
Sodium proton antiporter (H:NA is 2) | Sodium [cytosol] + 2 H+ [extracellular space] => 2 H+ [cytosol] + Sodium [extracellular space] | several | - | WP_055745528.1 and WP_055748040.1 | -
Ammonia ireversible transport (periplasm) | H+ [periplasm] + Ammonium [periplasm] => H+ [cytosol] + Ammonium [cytosol] | several | - | WP_055747529.1 | -
O-antigen unit (O5) translocase | H+ [periplasm] + Undecaprenyl diphosphate galactose-rhamnose-mannose-abequose-acetyl [cytosol] => H+ [cytosol] + Undecaprenyl diphosphate galactose-rhamnose-mannose-abequose-acetyl [periplasm] | several | - | - | -
O-antigen unit (O5) translocase | Undecaprenyl diphosphate galactose-rhamnose-mannose-abequose-acetyl [periplasm] => Undecaprenyl diphosphate galactose-rhamnose-mannose-abequose-acetyl [extracellular space] | several | - | - | -
PACt2r | H+ [extracellular space] + Phenylacetic acid [extracellular space] <=> H+ [cytosol] + Phenylacetic acid [cytosol] | several | - | - | -
L phenylalanine reversible transport via proton symport | H+ [extracellular space] + L-Phenylalanine [extracellular space] <=> H+ [cytosol] + L-Phenylalanine [cytosol] | several | - | WP_055744833.1 | -
Phosphate transport via ABC system | ATP [cytosol] + H2O [cytosol] + Phosphate [extracellular space] => ADP [cytosol] + H+ [cytosol] + 2 Phosphate [cytosol] | several | 3.6.3.27 | WP_055747966.1 or (WP_055747968.1 and WP_055747969.1 and WP_055747970.1 and WP_055748188.1) | -
Phosphate transport in/out via three Na+ symporter | 3 Sodium [extracellular space] + Phosphate [extracellular space] => 3 Sodium [cytosol] + Phosphate [cytosol] | several | - | WP_055743255.1 | -
O Phospho L serine transport in via proton symport | H+ [extracellular space] + O-Phospho-L-serine [extracellular space] <=> H+ [cytosol] + O-Phospho-L-serine [cytosol] | several | - | - | -
Putrescine transport via ABC system | ATP [cytosol] + H2O [cytosol] + Putrescine [extracellular space] => ADP [cytosol] + H+ [cytosol] + Phosphate [cytosol] + Putrescine [cytosol] | several | 3.6.3.31 | (WP_055744029.1 and WP_055744030.1 and WP_055744031.1 and WP_055744032.1) or (WP_055744032.1 and WP_055744801.1 and WP_055744802.1 and WP_055745875.1) or (WP_055744802.1 and WP_055744991.1 and WP_055745877.1 and WP_055747736.1) | -
Riboflavin transport in via proton symport | H+ [extracellular space] + Riboflavin [extracellular space] => H+ [cytosol] + Riboflavin [cytosol] | several | - | WP_055747432.1 | -
Salicin transport via PEP:Pyr PTS | Phosphoenolpyruvate [cytosol] + Salicin [extracellular space] => Pyruvate [cytosol] + Salicin 6-phosphate [cytosol] | several | - | - | -
L serine reversible transport via proton symport | H+ [extracellular space] + L-Serine [extracellular space] <=> H+ [cytosol] + L-Serine [cytosol] | several | - | WP_055744241.1 | -
Sulfate transport in via proton symport | H+ [extracellular space] + Sulfate [extracellular space] => H+ [cytosol] + Sulfate [cytosol] | several | - | WP_055744660.1 or WP_055745787.1 or WP_055747802.1 | -
Spermidine transport via ABC system | ATP [cytosol] + H2O [cytosol] + Spermidine [extracellular space] => ADP [cytosol] + H+ [cytosol] + Phosphate [cytosol] + Spermidine [cytosol] | several | 3.6.3.31 | (WP_055744029.1 and WP_055744030.1 and WP_055744031.1 and WP_055744032.1) or (WP_055744032.1 and WP_055744801.1 and WP_055744802.1 and WP_055745875.1) or (WP_055744802.1 and WP_055744991.1 and WP_055745877.1 and WP_055747736.1) | -
Sulfur diffusion | Sulfur [extracellular space] <=> Sulfur [cytosol] | several | - | none (spontaneous) | -
Tartrate/succinate antiporter | Succinate [cytosol] + L-tartrate [extracellular space] <=> L-tartrate [cytosol] + Succinate [extracellular space] | several | - | - | -
Thymidine transport in via proton symport | H+ [extracellular space] + Thymidine [extracellular space] => H+ [cytosol] + Thymidine [cytosol] | several | - | WP_055743938.1 or WP_055747338.1 | -
Trehalose  transport via ABC system | ATP [cytosol] + H2O [cytosol] + Trehalose [extracellular space] => ADP [cytosol] + H+ [cytosol] + Phosphate [cytosol] + Trehalose [cytosol] | several | - | WP_055744910.1 and WP_055744911.1 and WP_055745140.1 | -
L tryptophan reversible transport via proton symport | H+ [extracellular space] + L-Tryptophan [extracellular space] <=> H+ [cytosol] + L-Tryptophan [cytosol] | several | - | WP_055744833.1 | -
L tyrosine reversible transport via proton symport | H+ [extracellular space] + L-Tyrosine [extracellular space] <=> H+ [cytosol] + L-Tyrosine [cytosol] | several | - | WP_055744833.1 | -
Uracil transport in via proton symport | H+ [extracellular space] + Uracil [extracellular space] => H+ [cytosol] + Uracil [cytosol] | several | - | WP_055746767.1 | -
Urate permease | H+ [extracellular space] + Urate [extracellular space] <=> H+ [cytosol] + Urate [cytosol] | several | - | WP_055744790.1 or WP_055745805.1 | -
L valine reversible transport via proton symport | H+ [extracellular space] + L-Valine [extracellular space] <=> H+ [cytosol] + L-Valine [cytosol] | several | - | WP_055747513.1 | -
Xanthine transport in via proton symport | H+ [extracellular space] + Xanthine [extracellular space] => H+ [cytosol] + Xanthine [cytosol] | several | - | WP_055744790.1 or WP_055745805.1 | -
Calcium efflux  via ABC system | ATP [cytosol] + Calcium [cytosol] + H2O [cytosol] => ADP [cytosol] + H+ [cytosol] + Phosphate [cytosol] + Calcium [extracellular space] | several | 3.6.3, 3.6.3.8 | WP_055748066.1 | -
Calcium transport inout via proton antiporter | Calcium [cytosol] + H+ [extracellular space] <=> H+ [cytosol] + Calcium [extracellular space] | several | - | WP_055743409.1 | -
Citrate transport in via Ca complex | Calcium [extracellular space] + Citrate [extracellular space] + H+ [extracellular space] => Calcium [cytosol] + Citrate [cytosol] + H+ [cytosol] | several | - | WP_055744681.1 | -
Cobalt transport via ABC system | ATP [cytosol] + H2O [cytosol] + Co2+ [extracellular space] => ADP [cytosol] + Co2+ [cytosol] + H+ [cytosol] + Phosphate [cytosol] | several | - | (WP_055745321.1 and WP_055745322.1 and WP_083496948.1) or (WP_055746230.1 and WP_055746231.1 and WP_055746379.1) | -
Cobalt (Co+2) transport via diffusion (extracellular to cytoplasm) | Co2+ [cytosol] <=> Co2+ [extracellular space] | several | - | WP_055746308.1 | -
D-ribose transport via ABC system | ATP [cytosol] + H2O [cytosol] + D-Ribose [extracellular space] => ADP [cytosol] + H+ [cytosol] + Phosphate [cytosol] + D-Ribose [cytosol] | several | 3.6.3.17 | (WP_055744910.1 and WP_055744911.1 and WP_055745140.1) or (WP_055744808.1 and WP_055744809.1 and WP_055744810.1 and WP_055744811.1) or (WP_055744808.1 and WP_055744810.1 and WP_055744811.1 and WP_055747131.1) | -
D ribose transport out via ABC system | ATP [cytosol] + H2O [cytosol] + D-Ribose [cytosol] => ADP [cytosol] + H+ [cytosol] + Phosphate [cytosol] + D-Ribose [extracellular space] | several | - | WP_055744808.1 and WP_055744809.1 and WP_055744810.1 and WP_055744811.1 | -
Zinc transport out via antiport | Zinc [cytosol] + H+ [extracellular space] + Potassium [extracellular space] => H+ [cytosol] + Potassium [cytosol] + Zinc [extracellular space] | several | - | WP_055743314.1 | -
Zinc transport via ABC system | ATP [cytosol] + H2O [cytosol] + Zinc [extracellular space] => ADP [cytosol] + H+ [cytosol] + Phosphate [cytosol] + Zinc [cytosol] | several | 3.6.3.5 | WP_055746127.1 and WP_055746128.1 | -

Subsystem: Transport